# Ccdc107
Organism: Mus musculus (translated from human by orthology)
Identifier: Q9DCC3
Protein name: Coiled-coil domain-containing protein 107

Regulation collected from pathway and interaction resources:
E2f4 (Transcription factor E2F4) regulates transcription of Ccdc107 [HTRIdb; PMID 17531812]
Binding partners, no direction known: Ubqln4 [HPRD, SPIKE; PMID 16713569, 17145710]